Organism: Tarenaya hassleriana
Source: MapMan bin assignment (PLAZA 5.0)

Genes assigned to this bin (1):
- THA.LOC104805490

MapMan bin: Photosynthesis > photophosphorylation > ATP synthase complex > assembly > assembly factor (BFA1)
Identifier: 1.1.9.3.2
Parent bin: Photosynthesis > photophosphorylation > ATP synthase complex > assembly
